# Vesicle trafficking > retrograde trafficking > Retromer-mediated protein recycling > SNX regulatory complex > component SNX2

Organism: Cucumis sativus
Source: MapMan bin assignment (MapMan store resource 536)

Genes assigned to this bin (2):
- csav3_5g010610
- csav3_1g036500

Identifier: 22.2.4.2.2
Parent bin: Vesicle trafficking > retrograde trafficking > Retromer-mediated protein recycling > SNX regulatory complex
